Protein homeostasis > proteolysis > cysteine-type peptidase activities > C26-class gamma-glutamyl peptidase
Gossypium hirsutum, MapMan bin assignment (PLAZA 5.0)

Identifier: 19.4.1.5
Parent bin: Protein homeostasis > proteolysis > cysteine-type peptidase activities

Genes assigned to this bin (9):
Gohir.D02G201600, Gohir.D04G157800, Gohir.A13G050100, Gohir.D13G048833, Gohir.D08G098500, Gohir.A03G177900, Gohir.D13G048900, Gohir.A04G116200, Gohir.A08G087600
